Fatty acid beta-oxidation in Brevibacterium casei S18

Class: Lipid metabolism. Proteins placed by automatic annotation (unreviewed entries).

Member: 3-hydroxyacyl-CoA dehydrogenase (EC 1.1.1.35). Genes: C272_15277 (K9ARK2)
  a (3S)-3-hydroxyacyl-CoA + NAD(+) = a 3-oxoacyl-CoA + NADH + H(+) [RHEA:22432]
